Vitamin B6 metabolism in unclassified Lachnoclostridium (metagenomic species pangenome msp_0780)
Subsystem of Gut microbiome atlas model msp_0780, a genome-scale metabolic model of unclassified Lachnoclostridium (metagenomic species pangenome msp_0780). It holds 7 reactions.
The model file names no subsystems; reactions are grouped by the subsystem or pathway that their identifiers have in BiGG, VMH, KEGG or MetaCyc, so a group may be only a fragment of its pathway.

1. ATP:pyridoxal 5'-phosphotransferase, EC 2.7.1.35
   ATP + Pyridoxal -> ADP + Pyridoxal phosphate  (cytosol)

2. ATP:pyridoxal 5'-phosphotransferase, EC 2.7.1.35
   ATP + Pyridoxol -> ADP + Pyridoxine phosphate  (cytosol)

3. ATP:pyridoxal 5'-phosphotransferase, EC 2.7.1.35
   ATP + PM -> ADP + Pyridoxamine phosphate  (cytosol)

4. O-Phospho-4-hydroxy-L-threonine:2-oxoglutarate aminotransferase, EC 2.6.1.52
   2-Oxoglutarate + 4-(Phosphonooxy)-threonine <-> L-Glutamate + 2-Oxo-3-hydroxy-4-phosphobutanoate  (cytosol)

5. O-Phospho-4-hydroxy-L-threonine phospho-lyase (adding water), EC 4.2.3.1
   H2O + 4-(Phosphonooxy)-threonine -> Phosphate + H+ + 4-Hydroxy-L-threonine  (cytosol)

6. NAD-dependent threonine 4-phosphate dehydrogenase, EC 1.1.1.262
   NAD + 4-(Phosphonooxy)-threonine <-> NADH + H+ + 2-Amino-3-oxo-4-phosphonooxybutyrate  (cytosol)

7. rxn05116
   H+ + 2-Amino-3-oxo-4-phosphonooxybutyrate -> CO2 + 3-Amino-2-oxopropyl phosphate  (cytosol)